Organism: Rhodococcus jostii RHA1, genome GCF_000014565.1 (Actinomycetota); 4 of 4 orthologous groups of one pathway present.

- ProB, Glutamate 5-kinase (COG0263; EC 2.7.2.11): RHA1_RS06345 (WP_011594373.1, 366 aa)
  L-glutamate + ATP = L-glutamyl 5-phosphate + ADP
- ProA, Gamma-glutamyl phosphate reductase (COG0014; EC 1.2.1.41): RHA1_RS06295 (WP_041811161.1, 426 aa)
  L-glutamate 5-semialdehyde + phosphate + NADP(+) = L-glutamyl 5-phosphate + NADPH + H(+)
- ProC, Pyrroline-5-carboxylate reductase (COG0345; EC 1.5.1.2): RHA1_RS10050 (WP_009474738.1, 271 aa)
  (1) L-proline + NAD(+) = (S)-1-pyrroline-5-carboxylate + NADH + 2 H(+). (2) L-proline + NADP(+) = (S)-1-pyrroline-5-carboxylate + NADPH + 2 H(+)
- OCDMu, Ornithine cyclodeaminase (COG2423; EC 4.3.1.12): RHA1_RS24405 (WP_009478035.1, 326 aa)
  L-ornithine = L-proline + NH4(+)

Pathway or system: Proline biosynthesis.
